Cysteine biosynthesis in Thaumasiovibrio subtropicus C4V358

Genome GCF_019703835.1 (Gammaproteobacteria); 7 of 8 orthologous groups present.

- CysN, Sulfate adenylyltransferase large subunit (COG2895; EC 2.7.7.4): TSUB_RS14530 (WP_087024917.1, 469 aa)
- CysC, Adenylylsulfate kinase (COG0529; EC 2.7.1.25): TSUB_RS14520 (WP_087024919.1, 208 aa)
- CysH, Phosphoadenylyl sulfate (PAPS) reductase (COG0175; EC 1.8.4.8): TSUB_RS14535 (WP_087024915.1, 302 aa), TSUB_RS14575 (WP_087019030.1, 253 aa)
- CysJ, Sulfite reductase alpha subunit (flavoprotein) (COG0369; EC 1.8.1.2): TSUB_RS08975 (WP_087019271.1, 586 aa), TSUB_RS12955 (WP_087022890.1, 154 aa), TSUB_RS14585 (WP_087019034.1, 610 aa)
- CysI, Sulfite reductase beta subunit (hemoprotein) (COG0155; EC 1.8.1.2): TSUB_RS14580 (WP_087019032.1, 573 aa)
- CysE, Serine acetyltransferase (COG1045; EC 2.3.1.30): TSUB_RS00850 (WP_087023437.1, 272 aa)
- CysK, Cysteine synthase (COG0031; EC 2.5.1.47): TSUB_RS04065 (WP_087017033.1, 322 aa), TSUB_RS04970 (WP_087019888.1, 348 aa)
Not found in this genome: MET3 (COG2046)
